Organism: Desulfonispora thiosulfatigenes DSM 11270. Proteins placed by automatic annotation (unreviewed entries).

Sub-pathway: isocitrate from oxaloacetate
Step 1 of 2: citrate synthase (unknown stereospecificity) (EC 2.3.3.16); citrate (Si)-synthase (EC 2.3.3.1). Genes: SAMN00017405_2170 (A0A1W1ULR0)
  oxaloacetate + acetyl-CoA + H2O = citrate + CoA + H(+) [RHEA:16845]

Not placed at a step:
Other members. Genes: SAMN00017405_2169 (A0A1W1UKV3)

Pathway: tricarboxylic acid cycle (carbohydrate metabolism) in Desulfonispora thiosulfatigenes DSM 11270.
